A KEGG organism pathway
Organism: Shewanella japonica (Prokaryotes > Bacteria > other Gammaproteobacteria > Shewanella)
The steps and any description are KEGG's general ones. This genome's genes are matched to them by orthology.

Reactions
- D-Glucose 1-phosphate => dTDP-glucose. dTTP + D-Glucose 1-phosphate <=> Diphosphate + dTDP-glucose (R02328, EC 2.7.7.24). Catalysed by glucose-1-phosphate thymidylyltransferase: SJ2017_1332.
- dTDP-glucose => dTDP-4-oxo-6-deoxy-D-glucose. dTDP-glucose <=> dTDP-4-oxo-6-deoxy-D-glucose + H2O (R06513, EC 4.2.1.46). Catalysed by dTDP-glucose 4,6-dehydratase: SJ2017_1331.

This pathway is Acarbose and validamycin biosynthesis - Shewanella japonica.
KEGG pathway sja00525
Class: Metabolism > Biosynthesis of other secondary metabolites
